# Kcnn1
Organism: Rattus norvegicus (translated from human by orthology)
Identifier: P70606
Protein name: Small conductance calcium-activated potassium channel protein 1

Regulation collected from pathway and interaction resources:
1. Phosphorylation at Tyr105 by Egfr [PhosphoSite, SIGNOR; PMID 23496660]